Alpha-glycerophosphate cycle in Anopheles aquasalis

Class: Phospholipid metabolism. Proteins placed by automatic annotation (unreviewed entries).

Member: glycerol-3-phosphate dehydrogenase (NAD(+)) (EC 1.1.1.8). Genes: T1E8J2
  sn-glycerol 3-phosphate + NAD(+) = dihydroxyacetone phosphate + NADH + H(+) [RHEA:11092]
